Polyunsaturated fatty acid biosynthesis in Smithornis capensis

Class: Lipid metabolism. Proteins placed by automatic annotation (unreviewed entries).

Other members. Genes: Fads1_1 (SMICAP_R04312, A0A7K8R062)
